Caprolactam degradation - Sphingomonas radiodurans
KEGG pathway srad00930
Organism: Sphingomonas radiodurans (Prokaryotes > Bacteria > Alphaproteobacteria > Sphingomonas)
Derived from the reference map by orthology, which does not show that the pathway is active here.
Class: Metabolism > Xenobiotics biodegradation and metabolism

Reactions:
epsilon-Caprolactone => 6-Hydroxyhexanoic acid. epsilon-Caprolactone + H2O <=> 6-Hydroxyhexanoic acid (R03751, EC 3.1.1.17). Catalysed by gluconolactonase: LLW23_11195, LLW23_11975.
Adipyl-CoA => 5-Carboxy-2-pentenoyl-CoA. Adipyl-CoA + FAD <=> 5-Carboxy-2-pentenoyl-CoA + FADH2 (R06943, EC 1.3.99.-). Catalysed by acyl-CoA dehydrogenase: LLW23_12470.
5-Carboxy-2-pentenoyl-CoA => (3S)-3-Hydroxyadipyl-CoA. 5-Carboxy-2-pentenoyl-CoA + H2O <=> (3S)-3-Hydroxyadipyl-CoA (R06942, EC 4.2.1.17). Catalysed by enoyl-CoA hydratase: LLW23_15795.
Cyclohexyl isocyanide => N-Cyclohexylformamide. N-Cyclohexylformamide <=> Cyclohexyl isocyanide + H2O (R05771, EC 4.2.1.103). Catalysed by cyclohexyl-isocyanide hydratase: LLW23_15000.
